Pathway: Fatty acid degradation - Weissella sagaensis
KEGG pathway wsa00071
Organism: Weissella sagaensis (Prokaryotes > Bacteria > Bacilli > Weissella)
The steps and any description are KEGG's general ones. This genome's genes are matched to them by orthology.
Only part of this genome's gene assignments is listed here.
Class: Metabolism > Lipid metabolism

[Reactions]
- Primary alcohol <=> Aldehyde. Primary alcohol + NAD+ <=> Aldehyde + NADH + H+ (R00623, EC 1.1.1.1). Catalysed by acetaldehyde dehydrogenase / alcohol dehydrogenase: adhE (AB9G37_08375).
